Pathway: Glycerophospholipid metabolism - Anoxybacillus dikiliensis
KEGG pathway anox00564
Organism: Anoxybacillus dikiliensis (Prokaryotes > Bacteria > Bacilli > Anoxybacillus)
Projected from a reference pathway through KEGG orthologs, so not all of it need apply to this organism.
Only part of this genome's gene assignments is listed here.
Class: Metabolism > Lipid metabolism

Reactions:
* CDP-diacylglycerol => Phosphatidylglycerophosphate. CDP-diacylglycerol + sn-Glycerol 3-phosphate <=> CMP + Phosphatidylglycerophosphate (R01801, EC 2.7.8.5). Catalysed by CDP-diacylglycerol---glycerol-3-phosphate 3-phosphatidyltransferase: pgsA (ACPF7I_06505).
